Complex: Predicted complex KCNA10-NAT14
Organism: Homo sapiens
Complex Portal accession: CPX-25482

Components:
KCNA10 (Potassium voltage-gated channel subfamily A member 10, UniProt Q16322)
NAT14 (Probable N-acetyltransferase 14, UniProt Q8WUY8)

hu.MAP: huMAP3_01098.1
Evidence: machine learning method evidence used in automatic assertion (ECO:0008004)